# O-Antigen nucleotide sugar biosynthesis - Hymenobacter sublimis
KEGG pathway hsb00541
Organism: Hymenobacter sublimis (Prokaryotes > Bacteria > Bacteroidota > Hymenobacter)
Derived from the reference map by orthology, which does not show that the pathway is active here.
Only part of this genome's gene assignments is listed here.
Class: Metabolism > Glycan biosynthesis and metabolism

## ADP-LDmanHep biosynthesis, sedoheptulose-7P => ADP-LDmanHep (module M00064, complete in this genome)
Step 1: Sedoheptulose 7-phosphate <=> D-glycero-beta-D-manno-Heptose 7-phosphate (R05645, EC 5.3.1.28). Catalysed by D-sedoheptulose 7-phosphate isomerase: lpcA (MWH26_00955).
Step 2: D-glycero-beta-D-manno-Heptose 7-phosphate => D-glycero-beta-D-manno-Heptose 1,7-bisphosphate. ATP + D-glycero-beta-D-manno-Heptose 7-phosphate <=> ADP + D-glycero-beta-D-manno-Heptose 1,7-bisphosphate (R05646, EC 2.7.1.167). Catalysed by D-glycero-beta-D-manno-heptose-7-phosphate kinase: MWH26_03630.
Step 3: D-glycero-beta-D-manno-Heptose 1,7-bisphosphate => D-glycero-beta-D-manno-Heptose 1-phosphate. D-glycero-beta-D-manno-Heptose 1,7-bisphosphate + H2O <=> D-glycero-beta-D-manno-Heptose 1-phosphate + Orthophosphate (R05647, EC 3.1.3.82). Catalysed by D-glycero-D-manno-heptose 1,7-bisphosphate phosphatase: MWH26_12195.
Step 4: D-glycero-beta-D-manno-Heptose 1-phosphate => ADP-D-glycero-beta-D-manno-heptose. ATP + D-glycero-beta-D-manno-Heptose 1-phosphate <=> Diphosphate + ADP-D-glycero-beta-D-manno-heptose (R05644, EC 2.7.7.70). Catalysed by D-glycero-beta-D-manno-heptose 1-phosphate adenylyltransferase: rfaE2 (MWH26_18305).
Step 5: ADP-D-glycero-beta-D-manno-heptose <=> ADP-L-glycero-beta-D-manno-heptose (R05176, EC 5.1.3.20). Catalysed by ADP-L-glycero-D-manno-heptose 6-epimerase: rfaD (MWH26_12330).

## CMP-KDO biosynthesis, ribulose-5P => CMP-KDO (module M00063, complete in this genome)
Step 1: D-Ribulose 5-phosphate <=> D-Arabinose 5-phosphate. D-Arabinose 5-phosphate <=> D-Ribulose 5-phosphate (R01530, EC 5.3.1.13). Catalysed by arabinose-5-phosphate isomerase: MWH26_14085.
Step 2: D-Arabinose 5-phosphate => 3-Deoxy-D-manno-octulosonate 8-phosphate. 3-Deoxy-D-manno-octulosonate 8-phosphate + Orthophosphate <=> Phosphoenolpyruvate + D-Arabinose 5-phosphate + H2O (R03254, EC 2.5.1.55). Catalysed by 2-dehydro-3-deoxyphosphooctonate aldolase (KDO 8-P synthase): kdsA (MWH26_12725).
Step 3: 3-Deoxy-D-manno-octulosonate 8-phosphate => 3-Deoxy-D-manno-octulosonate. 3-Deoxy-D-manno-octulosonate 8-phosphate + H2O <=> 3-Deoxy-D-manno-octulosonate + Orthophosphate (R03350, EC 3.1.3.45). Catalysed by 3-deoxy-D-manno-octulosonate 8-phosphate phosphatase (KDO 8-P phosphatase): MWH26_01190.
Step 4: 3-Deoxy-D-manno-octulosonate => CMP-3-deoxy-D-manno-octulosonate. CTP + 3-Deoxy-D-manno-octulosonate <=> Diphosphate + CMP-3-deoxy-D-manno-octulosonate (R03351, EC 2.7.7.38). Catalysed by 3-deoxy-manno-octulosonate cytidylyltransferase (CMP-KDO synthetase): kdsB (MWH26_09945).

## dTDP-L-Rha biosynthesis, Glc-1P => dTDP-L-Rha (module M00793, complete in this genome)
Step 1: D-Glucose 1-phosphate => dTDP-glucose. dTTP + D-Glucose 1-phosphate <=> Diphosphate + dTDP-glucose (R02328, EC 2.7.7.24). Catalysed by glucose-1-phosphate thymidylyltransferase: MWH26_00060, MWH26_15685, rfbA (MWH26_18670).
Step 2: dTDP-glucose => dTDP-4-oxo-6-deoxy-D-glucose. dTDP-glucose <=> dTDP-4-oxo-6-deoxy-D-glucose + H2O (R06513, EC 4.2.1.46). Catalysed by dTDP-glucose 4,6-dehydratase: MWH26_02680, rfbB (MWH26_18660).
Step 3: dTDP-4-oxo-6-deoxy-D-glucose <=> dTDP-4-dehydro-beta-L-rhamnose (R06514, EC 5.1.3.13). Catalysed by dTDP-4-dehydrorhamnose 3,5-epimerase: rfbC (MWH26_05005), rfbC (MWH26_16015).
Step 4: dTDP-4-dehydro-beta-L-rhamnose => dTDP-L-rhamnose. dTDP-L-rhamnose + NADP+ <=> dTDP-4-dehydro-beta-L-rhamnose + NADPH + H+ (R02777, EC 1.1.1.133). Catalysed by dTDP-4-dehydrorhamnose reductase: rfbD (MWH26_02100), MWH26_14160, MWH26_14650, MWH26_14655.

## UDP-GalNAcA biosynthesis, UDP-GlcNAc => UDP-GalNAcA (module M01036, complete in this genome)
Step 1: UDP-N-acetyl-alpha-D-glucosamine => UDP-N-acetyl-2-amino-2-deoxy-D-glucuronate. UDP-N-acetyl-alpha-D-glucosamine + 2 NAD+ + H2O <=> UDP-N-acetyl-2-amino-2-deoxy-D-glucuronate + 2 NADH + 2 H+ (R00421, EC 1.1.1.136). Catalysed by UDP-N-acetyl-D-glucosamine/UDP-N-acetyl-D-galactosamine dehydrogenase: MWH26_18650.
Step 2: UDP-N-acetyl-2-amino-2-deoxy-D-glucuronate <=> UDP-N-acetyl-D-galactosaminuronic acid (R08706, EC 5.1.3.45). Catalysed by UDP-N-acetylglucosamine/UDP-N-acetyl-alpha-D-glucosaminouronate 4-epimerase: MWH26_18665.
Step 3: From the substrate of step 1: UDP-N-acetyl-alpha-D-glucosamine <=> UDP-N-acetyl-D-galactosamine (R00418, EC 5.1.3.7). Catalysed by UDP-N-acetylglucosamine/UDP-N-acetyl-alpha-D-glucosaminouronate 4-epimerase: MWH26_18665.
Step 4: UDP-N-acetyl-D-galactosamine => UDP-N-acetyl-D-galactosaminuronic acid. UDP-N-acetyl-D-galactosamine + 2 NAD+ + H2O <=> UDP-N-acetyl-D-galactosaminuronic acid + 2 NADH + 2 H+ (R06894, EC 1.1.1.-). Catalysed by UDP-N-acetyl-D-glucosamine/UDP-N-acetyl-D-galactosamine dehydrogenase: MWH26_18650.

## dTDP-D-Fuc4NAc biosynthesis, Glc-1P => dTDP-D-Fuc4NAc (module M01025, complete in this genome)
Step 1: D-Glucose 1-phosphate => dTDP-glucose. Reaction R02328 (MWH26_00060, MWH26_15685, rfbA), as in step 1 of module M00793.
Step 2: dTDP-glucose => dTDP-4-oxo-6-deoxy-D-glucose. Reaction R06513 (MWH26_02680, rfbB), as in step 2 of module M00793.
Step 3: dTDP-4-oxo-6-deoxy-D-glucose => dTDP-4-amino-4,6-dideoxy-D-galactose. dTDP-4-amino-4,6-dideoxy-D-galactose + 2-Oxoglutarate <=> dTDP-4-oxo-6-deoxy-D-glucose + L-Glutamate (R04438, EC 2.6.1.59). Catalysed by dTDP-4-amino-4,6-dideoxygalactose transaminase: rffA (MWH26_02770).
Step 4: dTDP-4-amino-4,6-dideoxy-D-galactose => dTDP-4-acetamido-4,6-dideoxy-alpha-D-galactose. Acetyl-CoA + dTDP-4-amino-4,6-dideoxy-D-galactose <=> CoA + dTDP-4-acetamido-4,6-dideoxy-alpha-D-galactose (R10142, EC 2.3.1.210). Catalysed by dTDP-4-amino-4,6-dideoxy-D-galactose acyltransferase: MWH26_02690.

## GDP-L-Fuc biosynthesis, GDP-Man => GDP-L-Fuc (module M01016, complete in this genome)
Step 1: GDP-mannose => GDP-4-dehydro-6-deoxy-D-mannose. GDP-mannose <=> GDP-4-dehydro-6-deoxy-D-mannose + H2O (R00888, EC 4.2.1.47). Catalysed by GDPmannose 4,6-dehydratase: gmd (MWH26_05030).
Step 2: GDP-4-dehydro-6-deoxy-D-mannose => GDP-L-fucose. GDP-L-fucose + NADP+ <=> GDP-4-dehydro-6-deoxy-D-mannose + NADPH + H+ (R05692, EC 1.1.1.271). Catalysed by GDP-L-fucose synthase: MWH26_05025.

## UDP-ManNAc3NAcA biosynthesis, UDP-GlcNAc => UDP-ManNAc3NAcA (module M01035, partly present)
Step 1: UDP-N-acetyl-alpha-D-glucosamine => UDP-N-acetyl-2-amino-2-deoxy-D-glucuronate. Reaction R00421 (MWH26_18650), as in step 1 of module M01036.
Step 2: UDP-N-acetyl-2-amino-2-deoxy-D-glucuronate => UDP-2-acetamido-2-deoxy-alpha-D-ribo-hex-3-uluronate. UDP-N-acetyl-2-amino-2-deoxy-D-glucuronate + NAD+ <=> UDP-2-acetamido-2-deoxy-alpha-D-ribo-hex-3-uluronate + NADH + H+ (R10140, EC 1.1.1.335). Catalysed by UDP-N-acetyl-2-amino-2-deoxyglucuronate dehydrogenase: MWH26_06175.
Step 3: UDP-2-acetamido-2-deoxy-alpha-D-ribo-hex-3-uluronate => UDP-2-acetamido-3-amino-2,3-dideoxy-alpha-D-glucuronate. UDP-2-acetamido-2-deoxy-alpha-D-ribo-hex-3-uluronate + L-Glutamate <=> UDP-2-acetamido-3-amino-2,3-dideoxy-alpha-D-glucuronate + 2-Oxoglutarate (R10141, EC 2.6.1.98). Catalysed by UDP-2-acetamido-2-deoxy-ribo-hexuluronate aminotransferase: MWH26_06165.
Step 4: UDP-2-acetamido-3-amino-2,3-dideoxy-alpha-D-glucuronate => UDP-2,3-diacetamido-2,3-dideoxy-alpha-D-glucuronate. Acetyl-CoA + UDP-2-acetamido-3-amino-2,3-dideoxy-alpha-D-glucuronate <=> CoA + UDP-2,3-diacetamido-2,3-dideoxy-alpha-D-glucuronate (R10100, EC 2.3.1.201). Catalysed by UDP-2-acetamido-3-amino-2,3-dideoxy-glucuronate N-acetyltransferase: MWH26_18645.
Step 5: UDP-2,3-diacetamido-2,3-dideoxy-alpha-D-glucuronate => UDP-2,3-diacetamido-2,3-dideoxy-alpha-D-mannuronate. Reaction R09600.

## GDP-DDmanHep biosynthesis, sedoheptulose-7P => GDP-DDmanHep (module M01028, partly present)
Step 1: Sedoheptulose 7-phosphate <=> D-glycero-alpha-D-manno-Heptose 7-phosphate (R09769, EC 5.3.1.28). Catalysed by D-sedoheptulose 7-phosphate isomerase: lpcA.
Step 2: D-glycero-alpha-D-manno-Heptose 7-phosphate => D-glycero-alpha-D-manno-Heptose 1,7-bisphosphate. Reaction R09770.
Step 3: D-glycero-alpha-D-manno-Heptose 1,7-bisphosphate => D-glycero-alpha-D-manno-Heptose 1-phosphate. D-glycero-alpha-D-manno-Heptose 1,7-bisphosphate + H2O <=> D-glycero-alpha-D-manno-Heptose 1-phosphate + Orthophosphate (R09771, EC 3.1.3.83). Catalysed by D-glycero-D-manno-heptose 1,7-bisphosphate phosphatase: MWH26_12195.
Step 4: D-glycero-alpha-D-manno-Heptose 1-phosphate => GDP-D-glycero-alpha-D-manno-heptose. Reaction R09772.

## Further reactions
- UDP-N-acetyl-alpha-D-glucosamine => UDP-2-acetamido-2,6-dideoxy-beta-L-arabino-hexos-4-ulose. UDP-N-acetyl-alpha-D-glucosamine <=> UDP-2-acetamido-2,6-dideoxy-beta-L-arabino-hexos-4-ulose + H2O (R09697, EC 4.2.1.115). Catalysed by UDP-N-acetylglucosamine 4,6-dehydratase: pseB (MWH26_06285).
- UDP-glucose => UDP-glucuronate. UDP-glucose + H2O + 2 NAD+ <=> UDP-glucuronate + 2 NADH + 2 H+ (R00286, EC 1.1.1.22). Catalysed by UDPglucose 6-dehydrogenase: MWH26_02675.
- D-Mannose 1-phosphate <=> GDP-mannose. GTP + D-Mannose 1-phosphate <=> Diphosphate + GDP-mannose (R00885, EC 2.7.7.13). Catalysed by mannose-1-phosphate guanylyltransferase: MWH26_14080.

## Modules complete in this genome
- CMP-KDO biosynthesis, ribulose-5P => CMP-KDO (M00063)
- ADP-LDmanHep biosynthesis, sedoheptulose-7P => ADP-LDmanHep (M00064)
- dTDP-L-Rha biosynthesis, Glc-1P => dTDP-L-Rha (M00793)
- GDP-L-Fuc biosynthesis, GDP-Man => GDP-L-Fuc (M01016)
- UDP-GalNAcA biosynthesis, UDP-GlcNAc => UDP-GalNAcA (M01036)
- dTDP-D-Fuc4NAc biosynthesis, Glc-1P => dTDP-D-Fuc4NAc (M01025)
